Organism: Eudyptula minor. Proteins placed by automatic annotation (unreviewed entries).

Sub-pathway: CDP-diacylglycerol from sn-glycerol 3-phosphate
Step 3 of 3: phosphatidate cytidylyltransferase (EC 2.7.7.41). Genes: Cds1 (FQV19_0004960, A0A8J4MYI7)
  a 1,2-diacyl-sn-glycero-3-phosphate + CTP + H(+) = a CDP-1,2-diacyl-sn-glycerol + diphosphate [RHEA:16229]
  1-octadecanoyl-2-(5Z,8Z,11Z,14Z-eicosatetraenoyl)-sn-glycero-3-phosphate + CTP + H(+) = 1-octadecanoyl-2-(5Z,8Z,11Z,14Z-eicosatetraenoyl)-sn-glycero-3-cytidine-5'-diphosphate + diphosphate [RHEA:45648]
  1,2-di-(5Z,8Z,11Z,14Z)-eicosatetraenoyl-sn-glycero-3-phosphate + CTP + H(+) = 1,2-di-(5Z,8Z,11Z,14Z-eicosatetraenoyl)-sn-glycero-3-cytidine-5'-diphosphate + diphosphate [RHEA:45656]
  1-octadecanoyl-2-(9Z,12Z-octadecadienoyl)-sn-glycero-3-phosphate + CTP + H(+) = 1-octadecanoyl-2-(9Z,12Z-octadecadienoyl)-sn-glycero-3-cytidine-5'-diphosphate + diphosphate [RHEA:45660]
  1,2-di-(9Z,12Z-octadecadienoyl)-sn-glycero-3-phosphate + CTP + H(+) = 1,2-di-(9Z,12Z-octadecadienoyl)-sn-glycero-3-cytidine-5'-diphosphate + diphosphate [RHEA:45672]
  1,2-di-(9Z-octadecenoyl)-sn-glycero-3-phosphate + CTP + H(+) = 1,2-di-(9Z-octadecenoyl)-sn-glycero-3-cytidine-5'-diphosphate + diphosphate [RHEA:45676]
  1-octadecanoyl-2-(4Z,7Z,10Z,13Z,16Z,19Z-docosahexaenoyl)-sn-glycero-3-phosphate + CTP + H(+) = 1-octadecanoyl-2-(4Z,7Z,10Z,13Z,16Z,19Z-docosahexaenoyl)-sn-glycero-3-cytidine-5'-diphosphate + diphosphate [RHEA:45668]
  1-octadecanoyl-2-(9Z-octadecenoyl)-sn-glycero-3-phosphate + CTP + H(+) = 1-octadecanoyl-2-(9Z-octadecenoyl)-sn-glycero-3-cytidine-5'-diphosphate + diphosphate [RHEA:45664]
  1-hexadecanoyl-2-(5Z,8Z,11Z,14Z-eicosatetraenoyl)-sn-glycero-3-phosphate + CTP + H(+) = 1-hexadecanoyl-2-(5Z,8Z,11Z,14Z-eicosatetraenoyl)-sn-glycero-3-cytidine-5'-diphosphate + diphosphate [RHEA:45652]
Step 3 of 3: phosphatidate cytidylyltransferase (EC 2.7.7.41). Genes: CDS2 (FQV19_0007540, A0A8J4NJV0)
  a 1,2-diacyl-sn-glycero-3-phosphate + CTP + H(+) = a CDP-1,2-diacyl-sn-glycerol + diphosphate [RHEA:16229]
  1-hexadecanoyl-2-(5Z,8Z,11Z,14Z-eicosatetraenoyl)-sn-glycero-3-phosphate + CTP + H(+) = 1-hexadecanoyl-2-(5Z,8Z,11Z,14Z-eicosatetraenoyl)-sn-glycero-3-cytidine-5'-diphosphate + diphosphate [RHEA:45652]
  1-octadecanoyl-2-(4Z,7Z,10Z,13Z,16Z,19Z-docosahexaenoyl)-sn-glycero-3-phosphate + CTP + H(+) = 1-octadecanoyl-2-(4Z,7Z,10Z,13Z,16Z,19Z-docosahexaenoyl)-sn-glycero-3-cytidine-5'-diphosphate + diphosphate [RHEA:45668]
  1,2-di-(9Z-octadecenoyl)-sn-glycero-3-phosphate + CTP + H(+) = 1,2-di-(9Z-octadecenoyl)-sn-glycero-3-cytidine-5'-diphosphate + diphosphate [RHEA:45676]
  1,2-di-(9Z,12Z-octadecadienoyl)-sn-glycero-3-phosphate + CTP + H(+) = 1,2-di-(9Z,12Z-octadecadienoyl)-sn-glycero-3-cytidine-5'-diphosphate + diphosphate [RHEA:45672]
  1-octadecanoyl-2-(9Z-octadecenoyl)-sn-glycero-3-phosphate + CTP + H(+) = 1-octadecanoyl-2-(9Z-octadecenoyl)-sn-glycero-3-cytidine-5'-diphosphate + diphosphate [RHEA:45664]
  1-octadecanoyl-2-(9Z,12Z-octadecadienoyl)-sn-glycero-3-phosphate + CTP + H(+) = 1-octadecanoyl-2-(9Z,12Z-octadecadienoyl)-sn-glycero-3-cytidine-5'-diphosphate + diphosphate [RHEA:45660]
  1-octadecanoyl-2-(5Z,8Z,11Z,14Z-eicosatetraenoyl)-sn-glycero-3-phosphate + CTP + H(+) = 1-octadecanoyl-2-(5Z,8Z,11Z,14Z-eicosatetraenoyl)-sn-glycero-3-cytidine-5'-diphosphate + diphosphate [RHEA:45648]
  1,2-di-(5Z,8Z,11Z,14Z)-eicosatetraenoyl-sn-glycero-3-phosphate + CTP + H(+) = 1,2-di-(5Z,8Z,11Z,14Z-eicosatetraenoyl)-sn-glycero-3-cytidine-5'-diphosphate + diphosphate [RHEA:45656]

Not placed at a step:
Other members. Genes: tamm41 (FQV19_0010253, A0A8J4KA56)

Pathway: CDP-diacylglycerol biosynthesis (phospholipid metabolism) in Eudyptula minor.
